A KEGG organism pathway
Organism: Mycolicibacterium duvalii (Prokaryotes > Bacteria > Actinomycetota > Mycolicibacterium)
Projected from a reference pathway through KEGG orthologs, so not all of it need apply to this organism.
Only part of this genome's gene assignments is listed here.

[Reactions]
3-Hydroxy-3-(4-methylpent-3-en-1-yl)glutaryl-CoA => 7-Methyl-3-oxo-6-octenoyl-CoA. 3-Hydroxy-3-(4-methylpent-3-en-1-yl)glutaryl-CoA <=> 7-Methyl-3-oxo-6-octenoyl-CoA + Acetate (R08090, EC 4.1.3.4). Catalysed by hydroxymethylglutaryl-CoA lyase: MDUV_26220.
7-Methyl-3-oxo-6-octenoyl-CoA => 5-Methylhex-4-enoyl-CoA. 7-Methyl-3-oxo-6-octenoyl-CoA + CoA <=> 5-Methylhex-4-enoyl-CoA + Acetyl-CoA (R08091, EC 2.3.1.16). Catalysed by acetyl-CoA acyltransferase: MDUV_00180, MDUV_01320, MDUV_04630, MDUV_17230, fadA (MDUV_19500), MDUV_19970, MDUV_25110, ltp1 (MDUV_54360).
(2E)-5-Methylhexa-2,4-dienoyl-CoA => 3-Hydroxy-5-methylhex-4-enoyl-CoA. (2E)-5-Methylhexa-2,4-dienoyl-CoA + H2O <=> 3-Hydroxy-5-methylhex-4-enoyl-CoA (R08093, EC 4.2.1.17). Catalysed by enoyl-CoA hydratase: MDUV_00270, MDUV_05780, echA12 (MDUV_16130), echA14 (MDUV_19000), echA17 (MDUV_24330), MDUV_54440; 3-hydroxyacyl-CoA dehydrogenase / enoyl-CoA hydratase / 3-hydroxybutyryl-CoA epimerase: MDUV_51180.
3-Hydroxy-5-methylhex-4-enoyl-CoA => 5-Methyl-3-oxo-4-hexenoyl-CoA. 3-Hydroxy-5-methylhex-4-enoyl-CoA + NAD+ <=> 5-Methyl-3-oxo-4-hexenoyl-CoA + NADH + H+ (R08094, EC 1.1.1.35). Catalysed by 3-hydroxyacyl-CoA dehydrogenase / enoyl-CoA hydratase / 3-hydroxybutyryl-CoA epimerase: MDUV_51180.
5-Methyl-3-oxo-4-hexenoyl-CoA => 3-Methylcrotonyl-CoA. 5-Methyl-3-oxo-4-hexenoyl-CoA + CoA <=> 3-Methylcrotonyl-CoA + Acetyl-CoA (R08095, EC 2.3.1.16). Catalysed by acetyl-CoA acyltransferase: MDUV_00180, MDUV_01320, MDUV_04630, MDUV_17230, fadA, MDUV_19970, MDUV_25110, ltp1.
cis-2-Methyl-5-isopropylhexa-2,5-dienoyl-CoA => 3-Hydroxy-2,6-dimethyl-5-methylene-heptanoyl-CoA. cis-2-Methyl-5-isopropylhexa-2,5-dienoyl-CoA + H2O <=> 3-Hydroxy-2,6-dimethyl-5-methylene-heptanoyl-CoA (R06411, EC 4.2.1.17). Catalysed by enoyl-CoA hydratase: MDUV_00270, MDUV_05780, echA12, echA14, echA17, MDUV_54440; 3-hydroxyacyl-CoA dehydrogenase / enoyl-CoA hydratase / 3-hydroxybutyryl-CoA epimerase: MDUV_51180.
trans-2-Methyl-5-isopropylhexa-2,5-dienoyl-CoA => 3-Hydroxy-2,6-dimethyl-5-methylene-heptanoyl-CoA. trans-2-Methyl-5-isopropylhexa-2,5-dienoyl-CoA + H2O <=> 3-Hydroxy-2,6-dimethyl-5-methylene-heptanoyl-CoA (R06412, EC 4.2.1.17). Catalysed by enoyl-CoA hydratase: MDUV_00270, MDUV_05780, echA12, echA14, echA17, MDUV_54440; 3-hydroxyacyl-CoA dehydrogenase / enoyl-CoA hydratase / 3-hydroxybutyryl-CoA epimerase: MDUV_51180.
Links (R)-(+)-Citronellal and Citronellate. (R)-(+)-Citronellal + NAD+ + H2O <=> Citronellate + NADH + H+ (R08087, EC 1.2.1.-). Catalysed by citronellol/citronellal dehydrogenase: MDUV_04190.
Links (S)-(-)-Citronellal and Citronellate. (S)-(-)-Citronellal + NAD+ + H2O <=> Citronellate + NADH + H+ (R08096, EC 1.2.1.-). Catalysed by citronellol/citronellal dehydrogenase: MDUV_04190.
Links beta-Citronellol and (R)-(+)-Citronellal. beta-Citronellol + NAD+ <=> (R)-(+)-Citronellal + NADH + H+ (R10125, EC 1.1.1.-). Catalysed by citronellol/citronellal dehydrogenase: MDUV_04190.
Links (-)-Citronellol and (S)-(-)-Citronellal. (-)-Citronellol + NAD+ <=> (S)-(-)-Citronellal + NADH + H+ (R10126, EC 1.1.1.-). Catalysed by citronellol/citronellal dehydrogenase: MDUV_04190.

Name of this pathway: Pinene, camphor and geraniol degradation - Mycolicibacterium duvalii
KEGG pathway mdu00907
Class: Metabolism > Metabolism of terpenoids and polyketides
